One subsystem of Minicystis-rosea (paromita98/RECONSTRUCTION-OF-GENOME-SCALE-METABOLIC-MODEL), a genome-scale metabolic model of Minicystis rosea: 11 reactions and 10 genes.

1. pyruvate:NAD+ 2-oxidoreductase (CoA-acetylating), EC 1.8.1.4, 1.6.4.3
   Pyruvate + NAD + CoA → CO2 + NADH + Acetyl-CoA  (cytosol)
   Genes: NZ_CP016211_1_260773_261744 or NZ_CP016211_1_13415728_13414364 or NZ_CP016211_1_261760_263154 or NZ_CP016211_1_9926938_9928335
   KEGG R00209; MetaNetX MNXR102425

2. acetyl-CoA:enzyme N6-(dihydrolipoyl)lysine S-acetyltransferase, EC 2.3.1.12
   Acetyl-CoA + Dihydrolipoamide ⇌ CoA + S-Acetyldihydrolipoamide  (cytosol)
   Genes: NZ_CP016211_1_261760_263154
   MetaNetX MNXR102430

3. 2-(alpha-Hydroxyethyl)thiamine diphosphate:lipoamide, EC 1.2.4.1
   2-Hydroxyethyl-ThPP + Lipoamide ⇌ TPP + S-Acetyldihydrolipoamide  (cytosol)
   Genes: NZ_CP016211_1_260773_261744

4. pyruvate:thiamin diphosphate acetaldehydetransferase (decarboxylating), EC 2.2.1.6, 4.1.3.18
   Pyruvate + H+ + TPP → CO2 + 2-Hydroxyethyl-ThPP  (cytosol)
   Genes: NZ_CP016211_1_260773_261744 and (NZ_CP016211_1_3963416_3965014 or NZ_CP016211_1_9022750_9021158)
   KEGG R00014; MetaNetX MNXR102428

5. glycine synthase, EC 1.4.4.2
   NAD + Glycine + Tetrahydrofolate → CO2 + NH3 + NADH + 5-10-Methylenetetrahydrofolate  (cytosol)
   Genes: (NZ_CP016211_1_10402094_10403542 and NZ_CP016211_1_8333443_8334771) or NZ_CP016211_1_13415728_13414364 or NZ_CP016211_1_8331425_8332510 or NZ_CP016211_1_9926938_9928335
   KEGG R01221; MetaNetX MNXR100330

6. Dihydrolipoamide:NAD+ oxidoreductase, EC 1.8.1.4, 1.6.4.3
   NAD + Dihydrolipoamide ⇌ H+ + NADH + Lipoamide  (cytosol)
   Genes: NZ_CP016211_1_13415728_13414364 or NZ_CP016211_1_9926938_9928335
   KEGG R01698; MetaNetX MNXR100066

7. pyruvate:[dihydrolipoyllysine-residue acetyltransferase]-lipoyllysine 2-oxidoreductase (decarboxylating, acceptor-acetylating), EC 1.2.4.1
   Pyruvate + H+ + Lipoamide → CO2 + S-Acetyldihydrolipoamide  (cytosol)
   Genes: NZ_CP016211_1_260773_261744

8. 2-oxoadipate dehydrogenase complex, EC 1.2.4.2
   H+ + NAD + CoA + 2-Oxoadipate → CO2 + NADH + Glutaryl-CoA  (cytosol)
   Genes: NZ_CP016211_1_420341_417498 or NZ_CP016211_1_13415728_13414364 or NZ_CP016211_1_9926938_9928335
   KEGG R01933; MetaNetX MNXR94818

9. dihydrolipoylprotein:NAD+ oxidoreductase, EC 1.8.1.4, 1.6.4.3
   NAD + Dihydrolipolprotein ⇌ H+ + NADH + Lipoylprotein  (cytosol)
   Genes: NZ_CP016211_1_13415728_13414364 or NZ_CP016211_1_9926938_9928335
   KEGG R03815; MetaNetX MNXR100069

10. 2-Oxoglutarate dehydrogenase complex, EC 1.2.4.2
   NAD + 2-Oxoglutarate + CoA → CO2 + NADH + Succinyl-CoA  (cytosol)
   Genes: NZ_CP016211_1_420341_417498 or NZ_CP016211_1_13415728_13414364 or NZ_CP016211_1_9926938_9928335
   KEGG R08549; MetaNetX MNXR95655

11. enzyme N6-(dihydrolipoyl)lysine:NAD+ oxidoreductase, EC 1.8.1.4, 1.6.4.3
   NAD + Dihydrolipoamide-E ⇌ H+ + NADH + Enzyme N6-(lipoyl)lysine  (cytosol)
   Genes: NZ_CP016211_1_13415728_13414364 or NZ_CP016211_1_9926938_9928335

Genes: NZ_CP016211_1_260773_261744, NZ_CP016211_1_3963416_3965014, NZ_CP016211_1_9022750_9021158, NZ_CP016211_1_13415728_13414364, NZ_CP016211_1_261760_263154, NZ_CP016211_1_9926938_9928335, NZ_CP016211_1_10402094_10403542, NZ_CP016211_1_8333443_8334771, NZ_CP016211_1_8331425_8332510, NZ_CP016211_1_420341_417498

Subsystem: pyruvate decarboxylation to acetyl CoA